# Protein biosynthesis > ribosome biogenesis > large ribosomal subunit (LSU) > LSU processome > pre-60S ribosomal subunit nuclear assembly > regulatory GTPase (NOG1)

Organism: Beta vulgaris subsp. vulgaris
Source: MapMan bin assignment (MapMan store resource 534)

Genes assigned to this bin (2):
- bv7_159190_ustg
- bv8_196300_qtoy

Identifier: 17.1.2.2.1.14
Parent bin: Protein biosynthesis > ribosome biogenesis > large ribosomal subunit (LSU) > LSU processome > pre-60S ribosomal subunit nuclear assembly
